Gemmobacter-aquarius (paromita98/RECONSTRUCTION-OF-GENOME-SCALE-METABOLIC-MODEL): histamine degradation
Organism: Paragemmobacter aquarius
29 reactions and 13 genes.

- H2O + NADP + 2,5-Dioxopentanoate <=> 2 H+ + 2-Oxoglutarate + NADPH in the cytosol. 2,5-dioxopentanoate:NADP+ 5-oxidoreductase (EC 1.2.1.3, 1.1.1.70), encoded by NZ_CP028918_1_1433937_1432510 or NZ_CP028918_1_2025746_2024340 or NZ_CP028918_1_2453736_2452306 or NZ_CP028918_1_3376323_3377738 or NZ_CP028918_1_498098_499525 or NZ_CP028918_1_542245_540866 or NZ_CP028918_1_722600_724018.
- H2O + NAD + Acetaldehyde => 2 H+ + NADH + Acetate in the cytosol. Acetaldehyde:NAD+ oxidoreductase (EC 1.2.1.3, 1.1.1.70), encoded by NZ_CP028918_1_1433937_1432510 or NZ_CP028918_1_2025746_2024340 or NZ_CP028918_1_2453757_2452324 or NZ_CP028918_1_3376323_3377738 or NZ_CP028918_1_498095_499534 or NZ_CP028918_1_542245_540866 or NZ_CP028918_1_722576_724012.
- 2 H+ + NADH + beta-Alanine <=> H2O + NAD + 3-Aminopropanal in the cytosol. 3-aminopropanal:NAD+ oxidoreductase (EC 1.2.1.19, 1.5.1.35), encoded by NZ_CP028918_1_1433937_1432510 or NZ_CP028918_1_2025746_2024340 or NZ_CP028918_1_2453757_2452324 or NZ_CP028918_1_3376323_3377738 or NZ_CP028918_1_498095_499534 or NZ_CP028918_1_542245_540866 or NZ_CP028918_1_722576_724012.
- H2O + O2 + Putrescine => H2O2 + NH3 + 4-Aminobutanal in the cytosol. Putrescine:oxygen oxidoreductase (deaminating) (EC 1.4.3.22), no gene assigned.
- H2O + NADP + 4-Aminobutanal => 2 H+ + NADPH + GABA in the cytosol. 4-Aminobutyraldehyde:NAD+ oxidoreductase (EC 1.2.1.3, 1.1.1.70), encoded by NZ_CP028918_1_2025746_2024340 or NZ_CP028918_1_2453757_2452324 or NZ_CP028918_1_3376323_3377738 or NZ_CP028918_1_498095_499534 or NZ_CP028918_1_542245_540866 or NZ_CP028918_1_722600_724018.
- H2O + NAD + 4-Aminobutanal => 2 H+ + NADH + GABA in the cytosol. 4-aminobutanal:NAD+ 1-oxidoreductase (EC 1.2.1.19, 1.5.1.35), encoded by NZ_CP028918_1_1433937_1432510 or NZ_CP028918_1_2025746_2024340 or NZ_CP028918_1_2453757_2452324 or NZ_CP028918_1_3376323_3377738 or NZ_CP028918_1_498095_499534 or NZ_CP028918_1_542245_540866 or NZ_CP028918_1_722600_724018.
- H2O + NAD + D-Glyceraldehyde => 2 H+ + NADH + Glycerate in the cytosol. D-Glyceraldehyde:NAD+ oxidoreductase (EC 1.2.1.3, 1.1.1.70), encoded by NZ_CP028918_1_2025746_2024340 or NZ_CP028918_1_2453757_2452324 or NZ_CP028918_1_3376323_3377738 or NZ_CP028918_1_498095_499534 or NZ_CP028918_1_542245_540866 or NZ_CP028918_1_722600_724018.
- H2O + O2 + Histamine => H2O2 + NH3 + Imidazole acetaldehyde in the cytosol. 1H-Imidazole-4-ethanamine:oxygen oxidoreductase (deaminating) (copper-containing) (EC 1.4.3.22), no gene assigned.
- H2O + NAD + Imidazole acetaldehyde <=> 2 H+ + NADH + 4-Imidazoleacetate in the cytosol. Imidazole acetaldehyde:NAD+ oxidoreductase (EC 1.2.1.3, 1.1.1.70), encoded by NZ_CP028918_1_2025746_2024340 or NZ_CP028918_1_2453757_2452324 or NZ_CP028918_1_3376323_3377738 or NZ_CP028918_1_498095_499534 or NZ_CP028918_1_542245_540866 or NZ_CP028918_1_722600_724018.
- S-Adenosyl-L-methionine + Histamine <=> H+ + S-Adenosyl-homocysteine + 3-Methylhistamine in the cytosol. S-Adenosyl-L-methionine:histamine N-tele-methyltransferase (EC 2.1.1.8), no gene assigned.
- H2O + O2 + Tryptamine => H2O2 + NH3 + Indoleacetaldehyde in the cytosol. Tryptamine:oxygen oxidoreductase(deaminating)(flavin-containing) (EC 1.4.3.4, 1.4.3.9), no gene assigned.
- H2O + NAD + Indoleacetaldehyde <=> 2 H+ + NADH + Indoleacetate in the cytosol. Indole-3-acetaldehyde:NAD+ oxidoreductase (EC 1.2.1.3, 1.1.1.70), encoded by NZ_CP028918_1_2025746_2024340 or NZ_CP028918_1_2453757_2452324 or NZ_CP028918_1_3376323_3377738 or NZ_CP028918_1_498095_499534 or NZ_CP028918_1_542245_540866 or NZ_CP028918_1_722600_724018.
- H2O + NAD + 2-Propyn-1-al <=> 2 H+ + NADH + Propynoate in the cytosol. 2-Propyn-1-al:NAD+ oxidoreductase (EC 1.2.1.3, 1.1.1.70), encoded by NZ_CP028918_1_2025746_2024340 or NZ_CP028918_1_2453757_2452324 or NZ_CP028918_1_3376323_3377738 or NZ_CP028918_1_498095_499534 or NZ_CP028918_1_542245_540866 or NZ_CP028918_1_722600_724018.
- 2 H2O + NAD + Glucurone => 3 H+ + NADH + D-Glucarate in the cytosol. D-Glucuronolactone:NAD+ oxidoreductase (EC 1.2.1.3, 1.1.1.70), encoded by NZ_CP028918_1_2025746_2024340 or NZ_CP028918_1_2453757_2452324 or NZ_CP028918_1_3376323_3377738 or NZ_CP028918_1_498095_499534 or NZ_CP028918_1_542245_540866 or NZ_CP028918_1_722600_724018.
- H2O + O2 + 1,3-Propanediamine => H2O2 + NH3 + 3-Aminopropanal in the cytosol. primary-amine oxidase (EC 1.4.3.22), no gene assigned.
- H2O + NAD + 4-Trimethylammoniobutanal <=> 2 H+ + NADH + gamma-butyrobetaine in the cytosol. 4-Trimethylammoniobutanal:NAD+ 1-oxidoreductase (EC 1.2.1.47), encoded by NZ_CP028918_1_1433931_1432528 or NZ_CP028918_1_2025746_2024340 or NZ_CP028918_1_2453730_2452324 or NZ_CP028918_1_3376323_3377738 or NZ_CP028918_1_498095_499534 or NZ_CP028918_1_542245_540866 or NZ_CP028918_1_722600_724018.
- H2O + NAD + Protocatechuatealdehyde <=> 2 H+ + NADH + Homoprotocatechuate in the cytosol. 3,4-Dihydroxyphenylacetaldehyde:NAD+ oxidoreductase (EC 1.2.1.3, 1.1.1.70), encoded by NZ_CP028918_1_1433937_1432510 or NZ_CP028918_1_2025746_2024340 or NZ_CP028918_1_2453757_2452324 or NZ_CP028918_1_3376323_3377738 or NZ_CP028918_1_498080_499537 or NZ_CP028918_1_542245_540866 or NZ_CP028918_1_722600_724018.
- H2O + NAD + 3-Oxo-2-methylpropanoate <=> 2 H+ + NADH + Methylmalonate in the cytosol. (S)-Methylmalonate semialdehyde:NAD+ oxidoreductase (EC 1.2.1.3, 1.1.1.70), encoded by NZ_CP028918_1_2025746_2024340 or NZ_CP028918_1_2453757_2452324 or NZ_CP028918_1_3376323_3377738 or NZ_CP028918_1_498095_499534 or NZ_CP028918_1_542245_540866 or NZ_CP028918_1_722600_724018.
- H2O + NAD + 3alpha,7alpha-Dihydroxy-5beta-cholestan-26-al <=> 2 H+ + NADH + 3alpha,7alpha-Dihydroxy-5beta-cholestanate in the cytosol. 3alpha,7alpha-Dihydroxy-5beta-cholestan-26-al:NAD+ oxidoreductase (EC 1.2.1.3, 1.1.1.70), encoded by NZ_CP028918_1_2025746_2024340 or NZ_CP028918_1_2453757_2452324 or NZ_CP028918_1_3376323_3377738 or NZ_CP028918_1_498095_499534 or NZ_CP028918_1_542245_540866 or NZ_CP028918_1_722600_724018.
- H2O + NAD + 3,4-Dihydroxymandelaldehyde <=> 2 H+ + NADH + Dihydroxymandelic acid in the cytosol. 3,4-Dihydroxymandelaldehyde:NAD+ oxidoreductase (EC 1.2.1.3, 1.1.1.70), encoded by NZ_CP028918_1_1433937_1432510 or NZ_CP028918_1_2025746_2024340 or NZ_CP028918_1_2453757_2452324 or NZ_CP028918_1_3376323_3377738 or NZ_CP028918_1_498095_499534 or NZ_CP028918_1_542245_540866 or NZ_CP028918_1_722576_724012.
- H2O + NAD + 3-Methoxy-4-hydroxyphenylglycolaldehyde <=> 2 H+ + NADH + Vanillylmandelic acid in the cytosol. 3-Methoxy-4-hydroxyphenylglycolaldehyde:NAD+ oxidoreductase (EC 1.2.1.3, 1.1.1.70), encoded by NZ_CP028918_1_1433937_1432510 or NZ_CP028918_1_2025746_2024340 or NZ_CP028918_1_2453757_2452324 or NZ_CP028918_1_3376323_3377738 or NZ_CP028918_1_498095_499534 or NZ_CP028918_1_542245_540866 or NZ_CP028918_1_722576_724012.
- H2O + NAD + 5-Hydroxyindoleacetaldehyde <=> 2 H+ + NADH + 5-Hydroxyindoleacetate in the cytosol. 5-Hydroxyindoleacetaldehyde:NAD+ oxidoreductase (EC 1.2.1.3, 1.1.1.70), encoded by NZ_CP028918_1_2025746_2024340 or NZ_CP028918_1_2453757_2452324 or NZ_CP028918_1_3376323_3377738 or NZ_CP028918_1_498095_499534 or NZ_CP028918_1_542245_540866 or NZ_CP028918_1_722600_724018.
- H2O + NAD + N4-Acetylaminobutanal <=> 2 H+ + NADH + 4-Acetamidobutanoate in the cytosol. N4-Acetylaminobutanal:NAD+ oxidoreductase (EC 1.2.1.3, 1.1.1.70), encoded by NZ_CP028918_1_2025746_2024340 or NZ_CP028918_1_2453757_2452324 or NZ_CP028918_1_3376323_3377738 or NZ_CP028918_1_498095_499534 or NZ_CP028918_1_542245_540866 or NZ_CP028918_1_722600_724018.
- H2O + NAD + 2-Chloroethanal <=> 2 H+ + NADH + Chloroacetic acid in the cytosol. Chloroacetaldehyde:NAD+ oxidoreductase (EC 1.2.1.3, 1.1.1.70), encoded by NZ_CP028918_1_2025746_2024340 or NZ_CP028918_1_2453757_2452324 or NZ_CP028918_1_3376323_3377738 or NZ_CP028918_1_498095_499534 or NZ_CP028918_1_542245_540866 or NZ_CP028918_1_722600_724018.
- H2O + O2 + N-Methylputrescine => H2O2 + NH3 + 4-Methylaminobutanal in the cytosol. rxn03639 (EC 1.4.3.22), no gene assigned.
- H2O + NAD + Perillaldehyde <=> 2 H+ + NADH + Perillic acid in the cytosol. Aldehyde:NAD+ oxidoreductase (EC 1.2.1.3, 1.1.1.70), encoded by NZ_CP028918_1_2025746_2024340 or NZ_CP028918_1_2453757_2452324 or NZ_CP028918_1_3376323_3377738 or NZ_CP028918_1_498095_499534 or NZ_CP028918_1_542245_540866 or NZ_CP028918_1_722600_724018.
- H2O + NAD + octanal <=> 2 H+ + NADH + octanoate in the cytosol. 1-octanal dehydrogenase (NAD+) (EC 1.2.1.3, 1.1.1.70), encoded by NZ_CP028918_1_2025746_2024340 or NZ_CP028918_1_2453757_2452324 or NZ_CP028918_1_3376323_3377738 or NZ_CP028918_1_498095_499534 or NZ_CP028918_1_542245_540866 or NZ_CP028918_1_722600_724018.
- H2O + NAD + 1-Octanal <=> 2 H+ + NADH + octanoate in the cytosol. fatty aldehyde dehydrogenase (EC 1.2.1.3, 1.1.1.70), encoded by NZ_CP028918_1_2025746_2024340 or NZ_CP028918_1_2453757_2452324 or NZ_CP028918_1_3376323_3377738 or NZ_CP028918_1_498095_499534 or NZ_CP028918_1_542245_540866 or NZ_CP028918_1_722600_724018.
- H2O + NAD + 3-Butyn-1-al <=> 2 H+ + NADH + 3-Butynoate in the cytosol. 3-Butyn-1-al:NAD+ oxidoreductase (EC 1.2.1.3, 1.1.1.70), encoded by NZ_CP028918_1_2025746_2024340 or NZ_CP028918_1_2453757_2452324 or NZ_CP028918_1_3376323_3377738 or NZ_CP028918_1_498095_499534 or NZ_CP028918_1_542245_540866 or NZ_CP028918_1_722600_724018.